Glycerophospholipid metabolism in Klebsiella michiganensis M1 (part 1 of 2)
Subsystem of AGORA2 Klebsiella michiganensis M1, a genome-scale metabolic model of Klebsiella michiganensis M1, version 2.01. It holds 190 reactions and 34 genes.
Reactions are grouped by the subsystem they have in other AGORA2 strains.

1. 14-methyl-hexa-decanoyl-ACP[acyl-carrier-protein] transferase, EC 2.3.1.180
   14-methyl-hexa-decanoyl-ACP + Coenzyme A ⇌ acyl carrier protein + fa12coa,Anteiso-C17:0 CoA Anteisoheptadecanoyl-CoA  (cytoplasm)
   Genes: Klebsiella_michiganensis_M1__.RAST.CDS.3214 or Klebsiella_michiganensis_M1__.RAST.CDS.4089
   MetaNetX MNXR53361

2. 2-methylbutanoyl-CoA[acyl-carrier-protein] transferase, EC 2.3.1.180
   2-methylbutanoyl-CoA(4-) + acyl carrier protein ⇌ 2-methylbutanoyl-ACP,2-methylbutyryl-ACP + Coenzyme A  (cytoplasm)
   Genes: Klebsiella_michiganensis_M1__.RAST.CDS.4089 or Klebsiella_michiganensis_M1__.RAST.CDS.3214
   MetaNetX MNXR53357

3. 12-methyl-tetra-decanoyl-ACP[acyl-carrier-protein] transferase, EC 2.3.1.180
   12-methyl-tetra-decanoyl-ACP + Coenzyme A ⇌ acyl carrier protein + fa4coa,Anteiso-C15:0 CoA Anteisopentadecanoyl-CoA  (cytoplasm)
   Genes: Klebsiella_michiganensis_M1__.RAST.CDS.4089 or Klebsiella_michiganensis_M1__.RAST.CDS.3214
   MetaNetX MNXR53360

4. 2-methylpropionyl-CoA[acyl-carrier-protein] transferase, EC 2.3.1.180
   acyl carrier protein + isobutyryl-CoA(4-) ⇌ 2-methylpropionyl-ACP,isobutyryl-ACP + Coenzyme A  (cytoplasm)
   Genes: Klebsiella_michiganensis_M1__.RAST.CDS.3214 or Klebsiella_michiganensis_M1__.RAST.CDS.4089
   MetaNetX MNXR53359

5. 14-methyl-pentadecanoyl-ACP[acyl-carrier-protein] transferase, EC 2.3.1.180
   14-methyl-pentadecanoyl-ACP + Coenzyme A ⇌ acyl carrier protein + fa6coa,Iso-C16:0 CoA Isohexadecanoyl-CoA  (cytoplasm)
   Genes: Klebsiella_michiganensis_M1__.RAST.CDS.4089 or Klebsiella_michiganensis_M1__.RAST.CDS.3214
   MetaNetX MNXR53365

6. 15-methyl-hexa-decanoyl-ACP[acyl-carrier-protein] transferase, EC 2.3.1.180
   15-methyl-hexa-decanoyl-ACP + Coenzyme A ⇌ acyl carrier protein + fa11coa, Iso-C17:0 CoA Isoheptadecanoyl-CoA  (cytoplasm)
   Genes: Klebsiella_michiganensis_M1__.RAST.CDS.4089 or Klebsiella_michiganensis_M1__.RAST.CDS.3214
   MetaNetX MNXR53363

7. 13-methyl-tetra-decanoyl-ACP[acyl-carrier-protein] transferase, EC 2.3.1.180
   13-methyl-tetra-decanoyl-ACP + Coenzyme A ⇌ acyl carrier protein + fa3coa,Iso-C15:0 CoA Isopentadecanoyl-CoA  (cytoplasm)
   Genes: Klebsiella_michiganensis_M1__.RAST.CDS.3214 or Klebsiella_michiganensis_M1__.RAST.CDS.4089
   MetaNetX MNXR53362

8. 12-methyl-tridecanoyl-ACP[acyl-carrier-protein] transferase, EC 2.3.1.180
   12-methyl-tridecanoyl-ACP + Coenzyme A ⇌ acyl carrier protein + fa1coa,Iso-C14:0 CoA Isotetradecanoyl-CoA  (cytoplasm)
   Genes: Klebsiella_michiganensis_M1__.RAST.CDS.4089 or Klebsiella_michiganensis_M1__.RAST.CDS.3214
   MetaNetX MNXR53364

9. 3-methylbutanoyl-CoA[acyl-carrier-protein] transferase, EC 2.3.1.180
   acyl carrier protein + Isovaleryl-CoA ⇌ 3-methylbutanoyl-ACP,isovaleryl-ACP + Coenzyme A  (cytoplasm)
   Genes: Klebsiella_michiganensis_M1__.RAST.CDS.3214 or Klebsiella_michiganensis_M1__.RAST.CDS.4089
   MetaNetX MNXR53358

10. hexadecanoyl-ACP[acyl-carrier-protein] transferase, EC 2.3.1.180
   Coenzyme A + Palmitoyl-ACP (n-C16:0ACP) ⇌ acyl carrier protein + Palmitoyl-CoA (n-C16:0CoA)  (cytoplasm)
   Genes: Klebsiella_michiganensis_M1__.RAST.CDS.3214 or Klebsiella_michiganensis_M1__.RAST.CDS.4089
   MetaNetX MNXR78083

11. stearyl-ACP[acyl-carrier-protein] transferase, EC 2.3.1.180
   Coenzyme A + Octadecanoyl-ACP (n-C18:0ACP) ⇌ acyl carrier protein + Stearoyl-CoA (n-C18:0CoA)  (cytoplasm)
   Genes: Klebsiella_michiganensis_M1__.RAST.CDS.4089 or Klebsiella_michiganensis_M1__.RAST.CDS.3214
   MetaNetX MNXR53368

12. tetradecanoyl-ACP[acyl-carrier-protein] transferase, EC 2.3.1.180
   Coenzyme A + Myristoyl-ACP (n-C14:0ACP) ⇌ acyl carrier protein + Tetradecanoyl-CoA (n-C14:0CoA)  (cytoplasm)
   Genes: Klebsiella_michiganensis_M1__.RAST.CDS.4089 or Klebsiella_michiganensis_M1__.RAST.CDS.3214
   MetaNetX MNXR53366

13. myristoyl-1-acylglycerol-3-phosphate O-acyltransferase, EC 2.3.1.51
   1-tetradecanoyl-sn-glycerol 3-phosphate + Tetradecanoyl-CoA (n-C14:0CoA) → Coenzyme A + 1,2-ditetradecanoyl-sn-glycerol 3-phosphate  (cytoplasm)
   Genes: Klebsiella_michiganensis_M1__.RAST.CDS.314
   MetaNetX MNXR94333

14. CDP-diacylglycerol synthetase (n-C14:0), EC 2.7.7.41
   CTP + proton + 1,2-ditetradecanoyl-sn-glycerol 3-phosphate → CDP-1,2-ditetradecanoylglycerol + Diphosphate  (cytoplasm)
   Genes: Klebsiella_michiganensis_M1__.RAST.CDS.2072
   MetaNetX MNXR82152

15. CDP-Diacylglycerol pyrophostatase (n-C14:0), EC 3.6.1.26
   CDP-1,2-ditetradecanoylglycerol + Water → CMP + 2 proton + 1,2-ditetradecanoyl-sn-glycerol 3-phosphate  (cytoplasm)
   Genes: Klebsiella_michiganensis_M1__.RAST.CDS.933
   MetaNetX MNXR81884

16. Phosphatidylglycerol synthase (n-C14:0), EC 2.7.8.5
   CDP-1,2-ditetradecanoylglycerol + Glycerol 3-phosphate → CMP + proton + Phosphatidylglycerophosphate (ditetradecanoyl, n-C14:0)  (cytoplasm)
   Genes: Klebsiella_michiganensis_M1__.RAST.CDS.4597
   MetaNetX MNXR69693

17. phosphatidylglycerol phosphate phosphatase (n-C14:0), EC 3.1.3.27
   Water + Phosphatidylglycerophosphate (ditetradecanoyl, n-C14:0) → Phosphatidylglycerol (ditetradecanoyl, n-C14:0) + hydrogenphosphate  (cytoplasm)
   Genes: Klebsiella_michiganensis_M1__.RAST.CDS.2304 or Klebsiella_michiganensis_M1__.RAST.CDS.3401
   MetaNetX MNXR94243

18. myristoyl-cardiolipin synthase, EC 2.7.8.-
   2 Phosphatidylglycerol (ditetradecanoyl, n-C14:0) ⇌ cardiolipin (tetratetradecanoyl, n-C14:0) + Glycerol  (cytoplasm)
   Genes: Klebsiella_michiganensis_M1__.RAST.CDS.4365 or Klebsiella_michiganensis_M1__.RAST.CDS.2791 or Klebsiella_michiganensis_M1__.RAST.CDS.2993
   MetaNetX MNXR94338

19. palmitoyl-cardiolipin synthase, EC 2.7.8.-
   2 Phosphatidylglycerol (dihexadecanoyl, n-C16:0) ⇌ cardiolipin (tetrahexadecanoyl, n-C16:0) + Glycerol  (cytoplasm)
   Genes: Klebsiella_michiganensis_M1__.RAST.CDS.4365 or Klebsiella_michiganensis_M1__.RAST.CDS.2993 or Klebsiella_michiganensis_M1__.RAST.CDS.2791
   MetaNetX MNXR80553

20. stearoyl-cardiolipin synthase, EC 2.7.8.-
   2 Phosphatidylglycerol (dioctadecanoyl, n-C18:0) ⇌ cardiolipin (tetraoctadecanoyl, n-C18:0) + Glycerol  (cytoplasm)
   Genes: Klebsiella_michiganensis_M1__.RAST.CDS.2993 or Klebsiella_michiganensis_M1__.RAST.CDS.2791 or Klebsiella_michiganensis_M1__.RAST.CDS.4365
   MetaNetX MNXR80555

21. anteisopentadecanoyl-cardiolipin synthase, EC 2.7.8.-
   2 Phosphatidylglycerol (12-methyl-tetradecanoyl, anteiso-C15) ⇌ cardiolipin (12-methyl-tetradecanoyl, anteiso-C15) + Glycerol  (cytoplasm)
   Genes: Klebsiella_michiganensis_M1__.RAST.CDS.4365 or Klebsiella_michiganensis_M1__.RAST.CDS.2791 or Klebsiella_michiganensis_M1__.RAST.CDS.2993
   MetaNetX MNXR80560

22. anteisoheptadecanoyl-cardiolipin synthase, EC 2.7.8.-
   2 Phosphatidylglycerol (14-methyl-hexadecanoyl, anteiso-C17) ⇌ cardiolipin (14-methyl-hexadecanoyl, anteiso-C17) + Glycerol  (cytoplasm)
   Genes: Klebsiella_michiganensis_M1__.RAST.CDS.2993 or Klebsiella_michiganensis_M1__.RAST.CDS.2791 or Klebsiella_michiganensis_M1__.RAST.CDS.4365
   MetaNetX MNXR80557

23. isotetradecanoyl-cardiolipin synthase, EC 2.7.8.-
   2 Phosphatidylglycerol (12-methyltridecanoyl, iso-C14) ⇌ cardiolipin (12-methyl-tridecanoyl, iso-C14) + Glycerol  (cytoplasm)
   Genes: Klebsiella_michiganensis_M1__.RAST.CDS.2993 or Klebsiella_michiganensis_M1__.RAST.CDS.2791 or Klebsiella_michiganensis_M1__.RAST.CDS.4365
   MetaNetX MNXR80558

24. isopentadecanoyl-cardiolipin synthase, EC 2.7.8.-
   2 Phosphatidylglycerol (13-methyltetradecanoyl, iso-C15) ⇌ cardiolipin (13-methyl-tetradecanoyl, iso-C15) + Glycerol  (cytoplasm)
   Genes: Klebsiella_michiganensis_M1__.RAST.CDS.2791 or Klebsiella_michiganensis_M1__.RAST.CDS.2993 or Klebsiella_michiganensis_M1__.RAST.CDS.4365
   MetaNetX MNXR80559

25. isohexadecanoyl-cardiolipin synthase, EC 2.7.8.-
   2 Phosphatidylglycerol (14-methylpentadecanoyl, iso-C16) ⇌ cardiolipin (14-methyl-pentadecanoyl, iso-C16) + Glycerol  (cytoplasm)
   Genes: Klebsiella_michiganensis_M1__.RAST.CDS.4365 or Klebsiella_michiganensis_M1__.RAST.CDS.2791 or Klebsiella_michiganensis_M1__.RAST.CDS.2993
   MetaNetX MNXR80561

26. isoheptadecanoyl-cardiolipin synthase, EC 2.7.8.-
   2 Phosphatidylglycerol (15-methyl-hexadecanoyl, iso-C17) ⇌ cardiolipin (15-methyl-hexadecanoyl, iso-C17) + Glycerol  (cytoplasm)
   Genes: Klebsiella_michiganensis_M1__.RAST.CDS.4365 or Klebsiella_michiganensis_M1__.RAST.CDS.2993 or Klebsiella_michiganensis_M1__.RAST.CDS.2791
   MetaNetX MNXR80556

27. Glycerol dehydrogenase, EC 1.1.1.6
   Glycerol + Nicotinamide adenine dinucleotide → glycerone + proton + Nicotinamide adenine dinucleotide - reduced  (cytoplasm)
   Genes: Klebsiella_michiganensis_M1__.RAST.CDS.363 or Klebsiella_michiganensis_M1__.RAST.CDS.2586 or Klebsiella_michiganensis_M1__.RAST.CDS.1208 or Klebsiella_michiganensis_M1__.RAST.CDS.6007
   MetaNetX MNXR69172

28. dihydroxyacetone kinase, EC 2.7.1.29
   ATP + glycerone → ADP + Dihydroxyacetone phosphate + proton  (cytoplasm)
   Genes: Klebsiella_michiganensis_M1__.RAST.CDS.368 or Klebsiella_michiganensis_M1__.RAST.CDS.6090
   MetaNetX MNXR1537

29. Alkaline Phosphatase, EC 3.1.3.1
   Dihydroxyacetone phosphate + Water → glycerone + hydrogenphosphate  (cytoplasm)
   Genes: Klebsiella_michiganensis_M1__.RAST.CDS.2261
   MetaNetX MNXR662

30. Glycerol-3-Phosphate Dehydrogenase (NAD), EC 1.1.1.94
   Glycerol 3-phosphate + Nicotinamide adenine dinucleotide ⇌ Dihydroxyacetone phosphate + proton + Nicotinamide adenine dinucleotide - reduced  (cytoplasm)
   Genes: Klebsiella_michiganensis_M1__.RAST.CDS.884
   MetaNetX MNXR2438

31. Glycerol Kinase, EC 2.7.1.30
   ATP + Glycerol → ADP + Glycerol 3-phosphate + proton  (cytoplasm)
   Genes: Klebsiella_michiganensis_M1__.RAST.CDS.937
   Rhea 21647; KEGG R00847; MetaNetX MNXR100348

32. glycerol-3-phosphate acyltransferase (C12:0), EC 2.3.1.15
   Dodecanoyl-ACP (n-C12:0ACP) + Glycerol 3-phosphate → 1-acyl-sn-glycerol 3-phosphate(2-) + acyl carrier protein  (cytoplasm)
   Genes: Klebsiella_michiganensis_M1__.RAST.CDS.1402 or (Klebsiella_michiganensis_M1__.RAST.CDS.3212 and Klebsiella_michiganensis_M1__.RAST.CDS.346)
   MetaNetX MNXR55513

33. 1-tetradecanoyl-sn-glycerol 3-phosphate O-acyltransferase (n-C12:0), EC 2.3.1.51
   1-acyl-sn-glycerol 3-phosphate(2-) + Dodecanoyl-ACP (n-C12:0ACP) → acyl carrier protein + 1,2-didodecanoyl-sn-glycerol 3-phosphate  (cytoplasm)
   Genes: Klebsiella_michiganensis_M1__.RAST.CDS.314
   MetaNetX MNXR68311

34. CDP-diacylglycerol synthetase (n-C12:0), EC 2.7.7.41
   CTP + proton + 1,2-didodecanoyl-sn-glycerol 3-phosphate → CDP-1,2-didodecanoylglycerol + Diphosphate  (cytoplasm)
   Genes: Klebsiella_michiganensis_M1__.RAST.CDS.2072
   MetaNetX MNXR68647

35. CDP-Diacylglycerol pyrophostatase (n-C12:0), EC 3.6.1.26
   CDP-1,2-didodecanoylglycerol + Water → CMP + 2 proton + 1,2-didodecanoyl-sn-glycerol 3-phosphate  (cytoplasm)
   Genes: Klebsiella_michiganensis_M1__.RAST.CDS.933
   MetaNetX MNXR68488

36. Phosphatidylglycerol synthase (n-C12:0), EC 2.7.8.5
   CDP-1,2-didodecanoylglycerol + Glycerol 3-phosphate → CMP + proton + Phosphatidylglycerophosphate (didodecanoyl, n-C12:0)  (cytoplasm)
   Genes: Klebsiella_michiganensis_M1__.RAST.CDS.4597
   MetaNetX MNXR69692

37. phosphatidylglycerol phosphate phosphatase (n-C14:0), EC 3.1.3.27
   Water + Phosphatidylglycerophosphate (didodecanoyl, n-C12:0) → Phosphatidylglycerol (didodecanoyl, n-C12:0) + hydrogenphosphate  (cytoplasm)
   Genes: Klebsiella_michiganensis_M1__.RAST.CDS.2304 or Klebsiella_michiganensis_M1__.RAST.CDS.3401
   MetaNetX MNXR69680

38. Phosphatidylserine syntase (n-C12:0), EC 2.7.8.8
   CDP-1,2-didodecanoylglycerol + L-serine → CMP + proton + phosphatidylserine (didodecanoyl, n-C12:0)  (cytoplasm)
   Genes: Klebsiella_michiganensis_M1__.RAST.CDS.5285
   MetaNetX MNXR69812

39. Phosphatidylserine decarboxylase (n-C12:0), EC 4.1.1.65
   proton + phosphatidylserine (didodecanoyl, n-C12:0) → Carbon dioxide + phosphatidylethanolamine (didodecanoyl, n-C12:0)  (cytoplasm)
   Genes: Klebsiella_michiganensis_M1__.RAST.CDS.1519
   MetaNetX MNXR84034

40. Lysophospholipase L1 (2-acylglycerophosphotidate, n-C12:0), EC 3.1.1.5
   1-acyl-sn-glycerol 3-phosphate(2-) + Water → laurate + Glycerol 3-phosphate + proton  (cytoplasm)
   Genes: Klebsiella_michiganensis_M1__.RAST.CDS.6024 or Klebsiella_michiganensis_M1__.RAST.CDS.1290
   MetaNetX MNXR3269

41. glycerol-3-phosphate acyltransferase (C14:0), EC 2.3.1.15
   Glycerol 3-phosphate + Myristoyl-ACP (n-C14:0ACP) → 1-tetradecanoyl-sn-glycerol 3-phosphate + acyl carrier protein  (cytoplasm)
   Genes: Klebsiella_michiganensis_M1__.RAST.CDS.1402 or (Klebsiella_michiganensis_M1__.RAST.CDS.3212 and Klebsiella_michiganensis_M1__.RAST.CDS.346)
   MetaNetX MNXR69065

42. 1-tetradecanoyl-sn-glycerol 3-phosphate O-acyltransferase (n-C14:0), EC 2.3.1.51
   1-tetradecanoyl-sn-glycerol 3-phosphate + Myristoyl-ACP (n-C14:0ACP) → acyl carrier protein + 1,2-ditetradecanoyl-sn-glycerol 3-phosphate  (cytoplasm)
   Genes: Klebsiella_michiganensis_M1__.RAST.CDS.314
   MetaNetX MNXR81582

43. Lysophospholipase L1 (2-acylglycerophosphotidate, n-C14:0), EC 3.1.1.5
   1-tetradecanoyl-sn-glycerol 3-phosphate + Water → Glycerol 3-phosphate + proton + tetradecanoate (n-C14:0)  (cytoplasm)
   Genes: Klebsiella_michiganensis_M1__.RAST.CDS.6024 or Klebsiella_michiganensis_M1__.RAST.CDS.1290
   MetaNetX MNXR3270

44. glycerol-3-phosphate acyltransferase (C14:1), EC 2.3.1.15
   Glycerol 3-phosphate + cis-tetradec-7-enoyl-[acyl-carrier protein] (n-C14:1) → 1-tetradec-7-enoyl-sn-glycerol 3-phosphate + acyl carrier protein  (cytoplasm)
   Genes: Klebsiella_michiganensis_M1__.RAST.CDS.1402 or (Klebsiella_michiganensis_M1__.RAST.CDS.346 and Klebsiella_michiganensis_M1__.RAST.CDS.3212)
   MetaNetX MNXR69066

45. 1-tetradec-7-enoyl-sn-glycerol 3-phosphate O-acyltransferase (n-C14:1), EC 2.3.1.51
   1-tetradec-7-enoyl-sn-glycerol 3-phosphate + cis-tetradec-7-enoyl-[acyl-carrier protein] (n-C14:1) → acyl carrier protein + 1,2-ditetradec-7-enoyl-sn-glycerol 3-phosphate  (cytoplasm)
   Genes: Klebsiella_michiganensis_M1__.RAST.CDS.314
   MetaNetX MNXR68313

46. CDP-diacylglycerol synthetase (n-C14:1), EC 2.7.7.41
   CTP + proton + 1,2-ditetradec-7-enoyl-sn-glycerol 3-phosphate → CDP-1,2-ditetradec-7-enoylglycerol + Diphosphate  (cytoplasm)
   Genes: Klebsiella_michiganensis_M1__.RAST.CDS.2072
   MetaNetX MNXR68649

47. CDP-Diacylglycerol pyrophostatase (n-C14:1), EC 3.6.1.26
   CDP-1,2-ditetradec-7-enoylglycerol + Water → CMP + 2 proton + 1,2-ditetradec-7-enoyl-sn-glycerol 3-phosphate  (cytoplasm)
   Genes: Klebsiella_michiganensis_M1__.RAST.CDS.933
   MetaNetX MNXR68490

48. Phosphatidylglycerol synthase (n-C14:1), EC 2.7.8.5
   CDP-1,2-ditetradec-7-enoylglycerol + Glycerol 3-phosphate → CMP + proton + Phosphatidylglycerophosphate (ditetradec-7-enoyl, n-C14:1)  (cytoplasm)
   Genes: Klebsiella_michiganensis_M1__.RAST.CDS.4597
   MetaNetX MNXR69694

49. phosphatidylglycerol phosphate phosphatase (n-C14:1), EC 3.1.3.27
   Water + Phosphatidylglycerophosphate (ditetradec-7-enoyl, n-C14:1) → Phosphatidylglycerol (ditetradec-7-enoyl, n-C14:1) + hydrogenphosphate  (cytoplasm)
   Genes: Klebsiella_michiganensis_M1__.RAST.CDS.2304 or Klebsiella_michiganensis_M1__.RAST.CDS.3401
   MetaNetX MNXR94244

50. Phosphatidylserine syntase (n-C14:1), EC 2.7.8.8
   CDP-1,2-ditetradec-7-enoylglycerol + L-serine → CMP + proton + phosphatidylserine (ditetradec-7-enoyl, n-C14:1)  (cytoplasm)
   Genes: Klebsiella_michiganensis_M1__.RAST.CDS.5285
   MetaNetX MNXR69814

51. Phosphatidylserine decarboxylase (n-C14:1), EC 4.1.1.65
   proton + phosphatidylserine (ditetradec-7-enoyl, n-C14:1) → Carbon dioxide + phosphatidylethanolamine (ditetradec-7-enoyl, n-C14:1)  (cytoplasm)
   Genes: Klebsiella_michiganensis_M1__.RAST.CDS.1519
   MetaNetX MNXR94266

52. Lysophospholipase L1 (2-acylglycerophosphotidate, n-C14:1), EC 3.1.1.5
   1-tetradec-7-enoyl-sn-glycerol 3-phosphate + Water → Glycerol 3-phosphate + proton + tetradecenoate (n-C14:1)  (cytoplasm)
   Genes: Klebsiella_michiganensis_M1__.RAST.CDS.6024 or Klebsiella_michiganensis_M1__.RAST.CDS.1290
   MetaNetX MNXR69333

53. glycerol-3-phosphate acyltransferase (C16:0), EC 2.3.1.15
   Glycerol 3-phosphate + Palmitoyl-ACP (n-C16:0ACP) → 1-hexadecanoyl-sn-glycerol 3-phosphate + acyl carrier protein  (cytoplasm)
   Genes: Klebsiella_michiganensis_M1__.RAST.CDS.1402 or (Klebsiella_michiganensis_M1__.RAST.CDS.346 and Klebsiella_michiganensis_M1__.RAST.CDS.3212)
   MetaNetX MNXR69067

54. palmitoyl-1-acylglycerol-3-phosphate O-acyltransferase, EC 2.3.1.51
   1-hexadecanoyl-sn-glycerol 3-phosphate + Palmitoyl-CoA (n-C16:0CoA) → Coenzyme A + 1,2-dihexadecanoyl-sn-glycerol 3-phosphate  (cytoplasm)
   Genes: Klebsiella_michiganensis_M1__.RAST.CDS.314
   MetaNetX MNXR94332

55. CDP-diacylglycerol synthetase (n-C16:0), EC 2.7.7.41
   CTP + proton + 1,2-dihexadecanoyl-sn-glycerol 3-phosphate → CDP-1,2-dihexadecanoylglycerol + Diphosphate  (cytoplasm)
   Genes: Klebsiella_michiganensis_M1__.RAST.CDS.2072
   MetaNetX MNXR82153

56. CDP-Diacylglycerol pyrophostatase (n-C16:0), EC 3.6.1.26
   CDP-1,2-dihexadecanoylglycerol + Water → CMP + 2 proton + 1,2-dihexadecanoyl-sn-glycerol 3-phosphate  (cytoplasm)
   Genes: Klebsiella_michiganensis_M1__.RAST.CDS.933
   MetaNetX MNXR81885

57. Phosphatidylglycerol synthase (n-C16:0), EC 2.7.8.5
   CDP-1,2-dihexadecanoylglycerol + Glycerol 3-phosphate → CMP + proton + Phosphatidylglycerophosphate (dihexadecanoyl, n-C16:0)  (cytoplasm)
   Genes: Klebsiella_michiganensis_M1__.RAST.CDS.4597
   MetaNetX MNXR69695

58. phosphatidylglycerol phosphate phosphatase (n-C16:0), EC 3.1.3.27
   Water + Phosphatidylglycerophosphate (dihexadecanoyl, n-C16:0) → Phosphatidylglycerol (dihexadecanoyl, n-C16:0) + hydrogenphosphate  (cytoplasm)
   Genes: Klebsiella_michiganensis_M1__.RAST.CDS.2304 or Klebsiella_michiganensis_M1__.RAST.CDS.3401
   MetaNetX MNXR69683

59. Phosphatidylserine syntase (n-C16:0), EC 2.7.8.8
   CDP-1,2-dihexadecanoylglycerol + L-serine → CMP + proton + phosphatidylserine (dihexadecanoyl, n-C16:0)  (cytoplasm)
   Genes: Klebsiella_michiganensis_M1__.RAST.CDS.5285
   MetaNetX MNXR69815

60. Phosphatidylserine decarboxylase (n-C16:0), EC 4.1.1.65
   proton + phosphatidylserine (dihexadecanoyl, n-C16:0) → Carbon dioxide + phosphatidylethanolamine (dihexadecanoyl, n-C16:0)  (cytoplasm)
   Genes: Klebsiella_michiganensis_M1__.RAST.CDS.1519
   MetaNetX MNXR69804

61. 1-hexadecanoyl-sn-glycerol 3-phosphate O-acyltransferase (n-C16:0), EC 2.3.1.51
   1-hexadecanoyl-sn-glycerol 3-phosphate + Palmitoyl-ACP (n-C16:0ACP) → acyl carrier protein + 1,2-dihexadecanoyl-sn-glycerol 3-phosphate  (cytoplasm)
   Genes: Klebsiella_michiganensis_M1__.RAST.CDS.314
   MetaNetX MNXR81583

62. Lysophospholipase L1 (2-acylglycerophosphotidate, n-C16:0), EC 3.1.1.5
   1-hexadecanoyl-sn-glycerol 3-phosphate + Water → Glycerol 3-phosphate + proton + Hexadecanoate (n-C16:0)  (cytoplasm)
   Genes: Klebsiella_michiganensis_M1__.RAST.CDS.6024 or Klebsiella_michiganensis_M1__.RAST.CDS.1290
   MetaNetX MNXR69334

63. glycerol-3-phosphate acyltransferase (C16:1), EC 2.3.1.15
   Glycerol 3-phosphate + cis-hexadec-9-enoyl-[acyl-carrier protein] (n-C16:1) → 1-hexadec-9-enoyl-sn-glycerol 3-phosphate + acyl carrier protein  (cytoplasm)
   Genes: Klebsiella_michiganensis_M1__.RAST.CDS.1402 or (Klebsiella_michiganensis_M1__.RAST.CDS.346 and Klebsiella_michiganensis_M1__.RAST.CDS.3212)
   MetaNetX MNXR82925

64. 1-hexadec-7-enoyl-sn-glycerol 3-phosphate O-acyltransferase (n-C16:1), EC 2.3.1.51
   1-hexadec-9-enoyl-sn-glycerol 3-phosphate + cis-hexadec-9-enoyl-[acyl-carrier protein] (n-C16:1) → acyl carrier protein + 1,2-dihexadec-9-enoyl-sn-glycerol 3-phosphate  (cytoplasm)
   Genes: Klebsiella_michiganensis_M1__.RAST.CDS.314
   MetaNetX MNXR81585

65. CDP-diacylglycerol synthetase (n-C16:1), EC 2.7.7.41
   CTP + proton + 1,2-dihexadec-9-enoyl-sn-glycerol 3-phosphate → CDP-1,2-dihexadec-9-enoylglycerol + Diphosphate  (cytoplasm)
   Genes: Klebsiella_michiganensis_M1__.RAST.CDS.2072
   MetaNetX MNXR68652

66. CDP-Diacylglycerol pyrophostatase (n-C16:1), EC 3.6.1.26
   CDP-1,2-dihexadec-9-enoylglycerol + Water → CMP + 2 proton + 1,2-dihexadec-9-enoyl-sn-glycerol 3-phosphate  (cytoplasm)
   Genes: Klebsiella_michiganensis_M1__.RAST.CDS.933
   MetaNetX MNXR68493

67. Phosphatidylglycerol synthase (n-C16:1), EC 2.7.8.5
   CDP-1,2-dihexadec-9-enoylglycerol + Glycerol 3-phosphate → CMP + proton + Phosphatidylglycerophosphate (dihexadec-9-enoyl, n-C16:1)  (cytoplasm)
   Genes: Klebsiella_michiganensis_M1__.RAST.CDS.4597
   MetaNetX MNXR69697

68. phosphatidylglycerol phosphate phosphatase (n-C16:1), EC 3.1.3.27
   Water + Phosphatidylglycerophosphate (dihexadec-9-enoyl, n-C16:1) → Phosphatidylglycerol (dihexadec-9-enoyl, n-C16:1) + hydrogenphosphate  (cytoplasm)
   Genes: Klebsiella_michiganensis_M1__.RAST.CDS.2304 or Klebsiella_michiganensis_M1__.RAST.CDS.3401
   MetaNetX MNXR69685

69. Phosphatidylserine syntase (n-C16:1), EC 2.7.8.8
   CDP-1,2-dihexadec-9-enoylglycerol + L-serine → CMP + proton + phosphatidylserine (dihexadec-9-enoyl, n-C16:1)  (cytoplasm)
   Genes: Klebsiella_michiganensis_M1__.RAST.CDS.5285
   MetaNetX MNXR69816

70. Phosphatidylserine decarboxylase (n-C16:1), EC 4.1.1.65
   proton + phosphatidylserine (dihexadec-9-enoyl, n-C16:1) → Carbon dioxide + phosphatidylethanolamine (dihexadec-9enoyl, n-C16:1)  (cytoplasm)
   Genes: Klebsiella_michiganensis_M1__.RAST.CDS.1519
   MetaNetX MNXR84036

71. Lysophospholipase L1 (2-acylglycerophosphotidate, n-C16:1), EC 3.1.1.5
   1-hexadec-9-enoyl-sn-glycerol 3-phosphate + Water → Glycerol 3-phosphate + proton + Hexadecenoate (n-C16:1)  (cytoplasm)
   Genes: Klebsiella_michiganensis_M1__.RAST.CDS.6024 or Klebsiella_michiganensis_M1__.RAST.CDS.1290
   MetaNetX MNXR80380

72. glycerol-3-phosphate acyltransferase (C18:0), EC 2.3.1.15
   Glycerol 3-phosphate + Octadecanoyl-ACP (n-C18:0ACP) → 1-octadecanoyl-sn-glycerol 3-phosphate + acyl carrier protein  (cytoplasm)
   Genes: Klebsiella_michiganensis_M1__.RAST.CDS.1402 or (Klebsiella_michiganensis_M1__.RAST.CDS.3212 and Klebsiella_michiganensis_M1__.RAST.CDS.346)
   MetaNetX MNXR82926

73. stearoyl-1-acylglycerol-3-phosphate O-acyltransferase, EC 2.3.1.51
   1-octadecanoyl-sn-glycerol 3-phosphate + Stearoyl-CoA (n-C18:0CoA) → Coenzyme A + 1,2-dioctadecanoyl-sn-glycerol 3-phosphate  (cytoplasm)
   Genes: Klebsiella_michiganensis_M1__.RAST.CDS.314
   MetaNetX MNXR94334

74. CDP-diacylglycerol synthetase (n-C18:0), EC 2.7.7.41
   CTP + proton + 1,2-dioctadecanoyl-sn-glycerol 3-phosphate → CDP-1,2-dioctadecanoylglycerol + Diphosphate  (cytoplasm)
   Genes: Klebsiella_michiganensis_M1__.RAST.CDS.2072
   MetaNetX MNXR82154

75. CDP-Diacylglycerol pyrophostatase (n-C18:0), EC 3.6.1.26
   CDP-1,2-dioctadecanoylglycerol + Water → CMP + 2 proton + 1,2-dioctadecanoyl-sn-glycerol 3-phosphate  (cytoplasm)
   Genes: Klebsiella_michiganensis_M1__.RAST.CDS.933
   MetaNetX MNXR81886

76. Phosphatidylglycerol synthase (n-C18:0), EC 2.7.8.5
   CDP-1,2-dioctadecanoylglycerol + Glycerol 3-phosphate → CMP + proton + Phosphatidylglycerophosphate (dioctadecanoyl, n-C18:0)  (cytoplasm)
   Genes: Klebsiella_michiganensis_M1__.RAST.CDS.4597
   MetaNetX MNXR69698

77. phosphatidylglycerol phosphate phosphatase (n-C18:0), EC 3.1.3.27
   Water + Phosphatidylglycerophosphate (dioctadecanoyl, n-C18:0) → Phosphatidylglycerol (dioctadecanoyl, n-C18:0) + hydrogenphosphate  (cytoplasm)
   Genes: Klebsiella_michiganensis_M1__.RAST.CDS.2304 or Klebsiella_michiganensis_M1__.RAST.CDS.3401
   MetaNetX MNXR69686

78. Phosphatidylserine syntase (n-C18:0), EC 2.7.8.8
   CDP-1,2-dioctadecanoylglycerol + L-serine → CMP + proton + phosphatidylserine (dioctadecanoyl, n-C18:0)  (cytoplasm)
   Genes: Klebsiella_michiganensis_M1__.RAST.CDS.5285
   MetaNetX MNXR69817

79. Phosphatidylserine decarboxylase (n-C18:0), EC 4.1.1.65
   proton + phosphatidylserine (dioctadecanoyl, n-C18:0) → Carbon dioxide + phosphatidylethanolamine (dioctadecanoyl, n-C18:0)  (cytoplasm)
   Genes: Klebsiella_michiganensis_M1__.RAST.CDS.1519
   MetaNetX MNXR69806

80. 1-octadecanoyl-sn-glycerol 3-phosphate O-acyltransferase (n-C18:0), EC 2.3.1.51
   1-octadecanoyl-sn-glycerol 3-phosphate + Octadecanoyl-ACP (n-C18:0ACP) → acyl carrier protein + 1,2-dioctadecanoyl-sn-glycerol 3-phosphate  (cytoplasm)
   Genes: Klebsiella_michiganensis_M1__.RAST.CDS.314
   MetaNetX MNXR81586

81. Lysophospholipase L1 (2-acylglycerophosphotidate, n-C18:0), EC 3.1.1.5
   1-octadecanoyl-sn-glycerol 3-phosphate + Water → Glycerol 3-phosphate + proton + octadecanoate (n-C18:0)  (cytoplasm)
   Genes: Klebsiella_michiganensis_M1__.RAST.CDS.6024 or Klebsiella_michiganensis_M1__.RAST.CDS.1290
   MetaNetX MNXR69336

82. glycerol-3-phosphate acyltransferase (C18:1), EC 2.3.1.15
   Glycerol 3-phosphate + cis-octadec-11-enoyl-[acyl-carrier protein] (n-C18:1) → 1-octadec-11-enoyl-sn-glycerol 3-phosphate + acyl carrier protein  (cytoplasm)
   Genes: Klebsiella_michiganensis_M1__.RAST.CDS.1402 or (Klebsiella_michiganensis_M1__.RAST.CDS.3212 and Klebsiella_michiganensis_M1__.RAST.CDS.346)
   MetaNetX MNXR82928

83. 1-octadec-7-enoyl-sn-glycerol 3-phosphate O-acyltransferase (n-C18:1), EC 2.3.1.51
   1-octadec-11-enoyl-sn-glycerol 3-phosphate + cis-octadec-11-enoyl-[acyl-carrier protein] (n-C18:1) → acyl carrier protein + 1,2-dioctadec-11-enoyl-sn-glycerol 3-phosphate  (cytoplasm)
   Genes: Klebsiella_michiganensis_M1__.RAST.CDS.314
   MetaNetX MNXR81588

84. CDP-diacylglycerol synthetase (n-C18:1), EC 2.7.7.41
   CTP + proton + 1,2-dioctadec-11-enoyl-sn-glycerol 3-phosphate → CDP-1,2-dioctadec-11-enoylglycerol + Diphosphate  (cytoplasm)
   Genes: Klebsiella_michiganensis_M1__.RAST.CDS.2072
   MetaNetX MNXR68654

85. CDP-Diacylglycerol pyrophostatase (n-C18:1), EC 3.6.1.26
   CDP-1,2-dioctadec-11-enoylglycerol + Water → CMP + 2 proton + 1,2-dioctadec-11-enoyl-sn-glycerol 3-phosphate  (cytoplasm)
   Genes: Klebsiella_michiganensis_M1__.RAST.CDS.933
   MetaNetX MNXR68495

86. Phosphatidylglycerol synthase (n-C18:1), EC 2.7.8.5
   CDP-1,2-dioctadec-11-enoylglycerol + Glycerol 3-phosphate → CMP + proton + Phosphatidylglycerophosphate (dioctadec-11-enoyl, n-C18:1)  (cytoplasm)
   Genes: Klebsiella_michiganensis_M1__.RAST.CDS.4597
   MetaNetX MNXR69699

87. phosphatidylglycerol phosphate phosphatase (n-C18:1), EC 3.1.3.27
   Water + Phosphatidylglycerophosphate (dioctadec-11-enoyl, n-C18:1) → Phosphatidylglycerol (dioctadec-11-enoyl, n-C18:1) + hydrogenphosphate  (cytoplasm)
   Genes: Klebsiella_michiganensis_M1__.RAST.CDS.2304 or Klebsiella_michiganensis_M1__.RAST.CDS.3401
   MetaNetX MNXR69687

88. Phosphatidylserine syntase (n-C18:1), EC 2.7.8.8
   CDP-1,2-dioctadec-11-enoylglycerol + L-serine → CMP + proton + phosphatidylserine (dioctadec-11-enoyl, n-C18:1)  (cytoplasm)
   Genes: Klebsiella_michiganensis_M1__.RAST.CDS.5285
   MetaNetX MNXR69818

89. Phosphatidylserine decarboxylase (n-C18:1), EC 4.1.1.65
   proton + phosphatidylserine (dioctadec-11-enoyl, n-C18:1) → Carbon dioxide + phosphatidylethanolamine (dioctadec-11-enoyl, n-C18:1)  (cytoplasm)
   Genes: Klebsiella_michiganensis_M1__.RAST.CDS.1519
   MetaNetX MNXR69807

90. Lysophospholipase L1 (2-acylglycerophosphotidate, n-C18:1), EC 3.1.1.5
   1-octadec-11-enoyl-sn-glycerol 3-phosphate + Water → Glycerol 3-phosphate + proton + octadecenoate (n-C18:1)  (cytoplasm)
   Genes: Klebsiella_michiganensis_M1__.RAST.CDS.6024 or Klebsiella_michiganensis_M1__.RAST.CDS.1290
   MetaNetX MNXR69337

91. anteisopentadecanoyl-glycerol-3-phosphate O-acyltransferase, EC 2.3.1.15
   fa4coa,Anteiso-C15:0 CoA Anteisopentadecanoyl-CoA + Glycerol 3-phosphate + proton → 1-anteisopentadecanoyl-sn-glycerol 3-phosphate (12-methyl-tetradecanoyl, anteiso-C15) + Coenzyme A  (cytoplasm)
   Genes: Klebsiella_michiganensis_M1__.RAST.CDS.1402 or (Klebsiella_michiganensis_M1__.RAST.CDS.3212 and Klebsiella_michiganensis_M1__.RAST.CDS.346)
   MetaNetX MNXR28666

92. anteisopentadecanoyl-1-acylglycerol-3-phosphate O-acyltransferase, EC 2.3.1.51
   1-anteisopentadecanoyl-sn-glycerol 3-phosphate (12-methyl-tetradecanoyl, anteiso-C15) + fa4coa,Anteiso-C15:0 CoA Anteisopentadecanoyl-CoA → Coenzyme A + proton + 1,2-dianteisopentadecanoyl-sn-glycerol 3-phosphate (12-methyl-tetradecanoyl, anteiso-C15)  (cytoplasm)
   Genes: Klebsiella_michiganensis_M1__.RAST.CDS.314
   MetaNetX MNXR28675

93. anteisopentadecanoyl-phosphatidate cytidylyltransferase, EC 2.7.7.41
   CTP + proton + 1,2-dianteisopentadecanoyl-sn-glycerol 3-phosphate (12-methyl-tetradecanoyl, anteiso-C15) → CDP-1,2-dianteisopentadecanoylglycerol (12-methyl-tetradecanoyl, anteiso-C15) + Diphosphate  (cytoplasm)
   Genes: Klebsiella_michiganensis_M1__.RAST.CDS.2072
   MetaNetX MNXR80505

94. anteisopentadecanoyl-CDPdiacylglycerolsn-glycerol-3-phosphate 3-phosphatidyltransferase, EC 2.7.8.5
   CDP-1,2-dianteisopentadecanoylglycerol (12-methyl-tetradecanoyl, anteiso-C15) + Glycerol 3-phosphate → CMP + proton + Phosphatidylglycerophosphate (12-methyl-tetradecanoyl, anteiso-C15)  (cytoplasm)
   Genes: Klebsiella_michiganensis_M1__.RAST.CDS.4597
   MetaNetX MNXR28720

95. anteisopentadecanoyl-Phosphatidylglycerophosphate phosphohydrolase, EC 3.1.3.27
   Water + Phosphatidylglycerophosphate (12-methyl-tetradecanoyl, anteiso-C15) → Phosphatidylglycerol (12-methyl-tetradecanoyl, anteiso-C15) + hydrogenphosphate  (cytoplasm)
   Genes: Klebsiella_michiganensis_M1__.RAST.CDS.2304 or Klebsiella_michiganensis_M1__.RAST.CDS.3401
   MetaNetX MNXR28726

96. anteisopentadecanoyl-CDPdiacylglycerol-serine O-phosphatidyltransferase, EC 2.7.8.8
   CDP-1,2-dianteisopentadecanoylglycerol (12-methyl-tetradecanoyl, anteiso-C15) + L-serine → CMP + proton + Phosphatidylserine (12-methyl-tetradecanoyl, anteiso-C15)  (cytoplasm)
   Genes: Klebsiella_michiganensis_M1__.RAST.CDS.5285
   MetaNetX MNXR28687

97. anteisopentadecanoyl-phosphatidylserine decarboxylase, EC 4.1.1.65
   proton + Phosphatidylserine (12-methyl-tetradecanoyl, anteiso-C15) → Carbon dioxide + Phosphatidylethanolamine (12-methyl-tetradecanoyl, anteiso-C15)  (cytoplasm)
   Genes: Klebsiella_michiganensis_M1__.RAST.CDS.1519
   MetaNetX MNXR28693

98. anteisoheptadecanoyl-glycerol-3-phosphate O-acyltransferase, EC 2.3.1.15
   fa12coa,Anteiso-C17:0 CoA Anteisoheptadecanoyl-CoA + Glycerol 3-phosphate → 1-anteisoheptadecanoyl-sn-glycerol 3-phosphate (14-methyl-hexadecanoyl, anteiso-C17) + Coenzyme A  (cytoplasm)
   Genes: Klebsiella_michiganensis_M1__.RAST.CDS.1402 or (Klebsiella_michiganensis_M1__.RAST.CDS.346 and Klebsiella_michiganensis_M1__.RAST.CDS.3212)
   MetaNetX MNXR28663

99. anteisoheptadecanoyl-1-acylglycerol-3-phosphate O-acyltransferase, EC 2.3.1.51
   1-anteisoheptadecanoyl-sn-glycerol 3-phosphate (14-methyl-hexadecanoyl, anteiso-C17) + fa12coa,Anteiso-C17:0 CoA Anteisoheptadecanoyl-CoA → Coenzyme A + 1,2-dianteisoheptadecanoyl-sn-glycerol 3-phosphate (14-methyl-hexadecanoyl, anteiso-C17)  (cytoplasm)
   Genes: Klebsiella_michiganensis_M1__.RAST.CDS.314
   MetaNetX MNXR28671